Pathway: Ribosome - Lipotes vexillifer (Yangtze River dolphin)
KEGG pathway lve03010
Organism: Lipotes vexillifer (Yangtze River dolphin) (Eukaryotes > Animals > Mammals > Artiodactyla)
Genes are placed on KEGG's reference pathway by orthology. The organism may not use every step.
Class: Genetic Information Processing > Translation

Genes:
* MRPL1 (103069087): large subunit ribosomal protein L1 [K02863]
* MRPL10 (103087948): large subunit ribosomal protein L10 [K02864]
* RPL10A (103074466): large subunit ribosomal protein L10Ae [K02865]
* RPL10 (103071302): 60S ribosomal protein L10 isoform X1 [K02866]
* MRPL11 (103076017): large subunit ribosomal protein L11 [K02867]
* RPL11 (103081056): large subunit ribosomal protein L11e [K02868]
* RPL12 (103080932): large subunit ribosomal protein L12e [K02870]
* MRPL13 (103075052): large subunit ribosomal protein L13 [K02871]
* RPL13A (103068555): large subunit ribosomal protein L13Ae [K02872]
* RPL13 (103070600): large subunit ribosomal protein L13e [K02873]
* MRPL14 (103090760): large subunit ribosomal protein L14 [K02874]
* RPL14 (103069499): large subunit ribosomal protein L14e [K02875]
* MRPL15 (103072776): large subunit ribosomal protein L15 [K02876]
* 103071636: large subunit ribosomal protein L15e [K02877]
* RPL15 (103072259): large subunit ribosomal protein L15e [K02877]
* MRPL16 (103082315): large subunit ribosomal protein L16 [K02878]
* MRPL17 (103084892): large subunit ribosomal protein L17 [K02879]
* MRPL18 (103076916): large subunit ribosomal protein L18 [K02881]
* RPL18A (103081786): large subunit ribosomal protein L18Ae [K02882]
* RPL18 (103078780): large subunit ribosomal protein L18e [K02883]
* 103089773: large subunit ribosomal protein L18e [K02883]
* MRPL19 (103073058): large subunit ribosomal protein L19 [K02884]
* RPL19 (103070669): large subunit ribosomal protein L19e [K02885]
* MRPL2 (103080859): large subunit ribosomal protein L2 [K02886]
* MRPL20 (103089141): large subunit ribosomal protein L20 [K02887]
* MRPL21 (103068299): large subunit ribosomal protein L21 [K02888]
* RPL21 (103082662): large subunit ribosomal protein L21e [K02889]
* MRPL22 (103074130): large subunit ribosomal protein L22 [K02890]
* 103090194: 60S ribosomal protein L22-like [K02891]
* MRPL23 (103084465): large subunit ribosomal protein L23 [K02892]
* 103075910: 60S ribosomal protein L23a-like [K02893]
* 103081095: 60S ribosomal protein L23a-like [K02893]
* RPL23A (103081486): LOW QUALITY PROTEIN: ribosomal protein L23a [K02893]
* RPL23 (103069591): large subunit ribosomal protein L23e [K02894]
* 103085101: large subunit ribosomal protein L23e [K02894]
* MRPL24 (103073407): large subunit ribosomal protein L24 [K02895]
* 103072074: large subunit ribosomal protein L26e [K02898]
* RPL26L1 (103074261): large subunit ribosomal protein L26e [K02898]
* RPL26 (103074884): large subunit ribosomal protein L26e [K02898]
* 103090791: large subunit ribosomal protein L26e [K02898]
* MRPL27 (103071147): large subunit ribosomal protein L27 [K02899]
* 103087884: large subunit ribosomal protein L27Ae [K02900]
* RPL27A (103089366): large subunit ribosomal protein L27Ae [K02900]
* RPL27 (103078059): large subunit ribosomal protein L27e [K02901]
* MRPL28 (103084780): large subunit ribosomal protein L28 [K02902]
* RPL28 (103080455): large subunit ribosomal protein L28e [K02903]
* 103071402: large subunit ribosomal protein L29e [K02905]
* RPL29 (103083564): large subunit ribosomal protein L29e [K02905]
* MRPL3 (103089891): large subunit ribosomal protein L3 [K02906]
* 103074313: large subunit ribosomal protein L30 [K02907]
* MRPL30 (103077502): large subunit ribosomal protein L30 [K02907]
* RPL30 (103070740): large subunit ribosomal protein L30e [K02908]
* MRPL32 (103090003): large subunit ribosomal protein L32 [K02911]
* 103073544: 60S ribosomal protein L32-like [K02912]
* 103075917: 60S ribosomal protein L32-like [K02912]
* MRPL34 (103075851): large subunit ribosomal protein L34 [K02914]
* RPL34 (103068421): large subunit ribosomal protein L34e [K02915]
* MRPL35 (103073546): large subunit ribosomal protein L35 [K02916]
* RPL35A (103080628): large subunit ribosomal protein L35Ae [K02917]
* 103084821: large subunit ribosomal protein L35Ae [K02917]
* 103068796: large subunit ribosomal protein L36 [K02919]
* RPL36 (103076463): large subunit ribosomal protein L36e [K02920]
* RPL37A (103072401): large subunit ribosomal protein L37Ae [K02921]
* RPL37 (103074569): large subunit ribosomal protein L37e [K02922]
* 103082094: 60S ribosomal protein L39-like [K02924]
* RPL3 (103084869): large subunit ribosomal protein L3e [K02925]
* RPL3L (103090828): large subunit ribosomal protein L3e [K02925]
* MRPL4 (103079418): large subunit ribosomal protein L4 [K02926]
* 103083100: ubiquitin-60S ribosomal protein L40-like [K02927]
* UBA52 (103089371): ubiquitin-60S ribosomal protein L40 [K02927]
* RPL36AL (103085922): large subunit ribosomal protein L44e [K02929]
* RPL36A (103086143): large subunit ribosomal protein L44e [K02929]
* RPL4 (103087865): large subunit ribosomal protein L4e [K02930]
* RPL5 (103075129): large subunit ribosomal protein L5e [K02932]
* RPL6 (103089052): large subunit ribosomal protein L6e [K02934]
* MRPL12 (103084157): large subunit ribosomal protein L7/L12 [K02935]
* RPL7A (103072307): 60S ribosomal protein L7a [K02936]
* 103068932: large subunit ribosomal protein L7e [K02937]
* RPL7 (103071190): large subunit ribosomal protein L7e [K02937]
* RPL8 (103074728): large subunit ribosomal protein L8e [K02938]
* MRPL9 (103090234): large subunit ribosomal protein L9 [K02939]
* RPL9 (103069428): large subunit ribosomal protein L9e [K02940]
* RPLP0 (103077867): large subunit ribosomal protein LP0 [K02941]
* RPLP2 (103079803): large subunit ribosomal protein LP2 [K02943]
* MRPS10 (103074422): small subunit ribosomal protein S10 [K02946]
* RPS10 (103077833): small subunit ribosomal protein S10e [K02947]
* MRPS11 (103084807): small subunit ribosomal protein S11 [K02948]
* RPS11 (103069020): small subunit ribosomal protein S11e [K02949]
* MRPS12 (103076663): small subunit ribosomal protein S12 [K02950]
* RPS12 (103078472): 40S ribosomal protein S12 [K02951]
* RPS13 (103075507): small subunit ribosomal protein S13e [K02953]
* MRPS14 (103089594): small subunit ribosomal protein S14 [K02954]
* RPS14 (103080346): small subunit ribosomal protein S14e [K02955]
* MRPS15 (103075551): small subunit ribosomal protein S15 [K02956]
* RPS15 (103085261): small subunit ribosomal protein S15e [K02958]
* MRPS16 (103090301): small subunit ribosomal protein S16 [K02959]
* RPS16 (103090466): small subunit ribosomal protein S16e [K02960]
* MRPS17 (103070902): small subunit ribosomal protein S17 [K02961]
* RPS17 (103091455): small subunit ribosomal protein S17e [K02962]
* MRPS18C (103083633): small subunit ribosomal protein S18 [K02963]
* MRPS18A (103088648): small subunit ribosomal protein S18 [K02963]
* RPS18 (103088745): small subunit ribosomal protein S18e [K02964]
* 103068520: small subunit ribosomal protein S19e [K02966]
* RPS19 (103090673): small subunit ribosomal protein S19e [K02966]
* MRPS2 (103075629): small subunit ribosomal protein S2 [K02967]
* RPS20 (103075100): small subunit ribosomal protein S20e [K02969]
* MRPS21 (103087663): small subunit ribosomal protein S21 [K02970]
* RPS21 (103088924): small subunit ribosomal protein S21e [K02971]
* RPS23 (103090899): small subunit ribosomal protein S23e [K02973]
* 103082184: small subunit ribosomal protein S26e [K02976]
* RPS26 (103087516): small subunit ribosomal protein S26e [K02976]
* 103076438: ubiquitin-40S ribosomal protein S27a-like [K02977]
* 103076597: ubiquitin-40S ribosomal protein S27a-like [K02977]
* RPS27A (103088763): ubiquitin-40S ribosomal protein S27a [K02977]
* RPS28 (103070648): small subunit ribosomal protein S28e [K02979]
* RPS2 (103090295): small subunit ribosomal protein S2e [K02981]
* FAU (103070304): ubiquitin-like protein FUBI [K02983]
* 103073187: ubiquitin-40S ribosomal protein S27a-like [K02983]
* RPS3A (103087342): small subunit ribosomal protein S3Ae [K02984]
* 103072107: small subunit ribosomal protein S3e [K02985]
* RPS3 (103073122): small subunit ribosomal protein S3e [K02985]
* 103071129: 40S ribosomal protein S4, X isoform-like [K02987]
* MRPS5 (103068784): small subunit ribosomal protein S5 [K02988]
* RPS5 (103085250): small subunit ribosomal protein S5e [K02989]
* MRPS6 (103076851): small subunit ribosomal protein S6 [K02990]
* RPS6 (103079925): 40S ribosomal protein S6 [K02991]
* MRPS7 (103080768): small subunit ribosomal protein S7 [K02992]
* RPS7 (103090110): small subunit ribosomal protein S7e [K02993]
* RPS8 (103070431): small subunit ribosomal protein S8e [K02995]
* MRPS9 (103076552): small subunit ribosomal protein S9 [K02996]
* RPS9 (103083428): small subunit ribosomal protein S9e [K02997]
* 103087396: 40S ribosomal protein SA-like [K02998]
* RACK1 (103083605): guanine nucleotide-binding protein subunit beta-2-like 1 [K14753]
* MRPL58 (103083941): peptidyl-tRNA hydrolase ICT1, mitochondrial [K15033; EC 3.1.1.29]
* MRPS18B (103084091): 28S ribosomal protein S18b, mitochondrial [K16174]
* AURKAIP1 (103088240): aurora kinase A-interacting protein (small subunit ribosomal protein S38) [K16830]
* MRPS22 (103089908): small subunit ribosomal protein S22 [K17401]
* MRPS23 (103068741): small subunit ribosomal protein S23 [K17402]
* 103079734: small subunit ribosomal protein S24 [K17403]
* MRPS25 (103091125): small subunit ribosomal protein S25 [K17404]
* MRPS26 (103076040): small subunit ribosomal protein S26 [K17405]
* MRPS27 (103086821): small subunit ribosomal protein S27 [K17406]
* MRPS28 (103074032): small subunit ribosomal protein S28 [K17407]
* DAP3 (103086553): small subunit ribosomal protein S29 [K17408]
* MRPS30 (103068332): small subunit ribosomal protein S30 [K17409]
* MRPS31 (103087172): small subunit ribosomal protein S31 [K17410]
* MRPS33 (103079537): small subunit ribosomal protein S33 [K17411]
* 103084924: small subunit ribosomal protein S33 [K17411]
* MRPS34 (103070452): small subunit ribosomal protein S34 [K17412]
* MRPS35 (103081715): small subunit ribosomal protein S35 [K17413]
* KGD4 (103068628): small subunit ribosomal protein S36 [K17414]
* MRPL37 (103077981): large subunit ribosomal protein L37 [K17418]
* MRPL38 (103075064): large subunit ribosomal protein L38 [K17419]
* MRPL39 (103088135): large subunit ribosomal protein L39 [K17420]
* MRPL41 (103079314): large subunit ribosomal protein L41 [K17422]
* MRPL42 (103069982): large subunit ribosomal protein L42 [K17423]
* MRPL43 (103089153): large subunit ribosomal protein L43 [K17424]
* MRPL44 (103086560): large subunit ribosomal protein L44 [K17425; EC 3.1.26.-]
* MRPL46 (103085079): large subunit ribosomal protein L46 [K17427]
* MRPL47 (103082540): large subunit ribosomal protein L47 [K17428]
* MRPL48 (103069330): large subunit ribosomal protein L48 [K17429]
* MRPL49 (103069572): large subunit ribosomal protein L49 [K17430]
* MRPL50 (103081046): large subunit ribosomal protein L50 [K17431]
* MRPL51 (103073566): large subunit ribosomal protein L51 [K17432]
* MRPL52 (103080909): large subunit ribosomal protein L52 [K17433]
* MRPL53 (103084334): large subunit ribosomal protein L53 [K17434]
* MRPL54 (103082775): large subunit ribosomal protein L54 [K17435]
* MRPL55 (103088732): large subunit ribosomal protein L55 [K17436]
* PTCD3 (103074270): pentatricopeptide repeat domain-containing protein 3 (small subunit ribosomal protein S39) [K17659]
* KEG26_r02 (64987064): mitochondrial 12S ribosomal RNA [K26191]
* KEG26_r01 (64987066): mitochondrial 16S ribosomal RNA [K26192]
